Organism: Halopiger xanaduensis SH-6. Proteins placed by automatic annotation (unreviewed entries).

Sub-pathway: sn-glycerol 3-phosphate from glycerol
Step 1 of 1: glycerol kinase (EC 2.7.1.30). Genes: glpK (Halxa_2302, F8DA11)
  glycerol + ATP = sn-glycerol 3-phosphate + ADP + H(+) [RHEA:21644]

Sub-pathway: glycerone phosphate from sn-glycerol 3-phosphate (anaerobic route)
Step 1 of 1: glycerol-3-phosphate dehydrogenase (EC 1.1.5.3). Genes: Halxa_2303 (F8DA12)
  a quinone + sn-glycerol 3-phosphate = dihydroxyacetone phosphate + a quinol [RHEA:18977]

Pathway: glycerol degradation via glycerol kinase pathway (polyol metabolism) in Halopiger xanaduensis SH-6.
